Predicted complex ELOVL1-GGCX
Organism: Homo sapiens
Complex Portal accession: CPX-19539

Components:
1. GGCX (Vitamin K-dependent gamma-carboxylase, UniProt P38435)
2. ELOVL1 (Very long chain fatty acid elongase 1, UniProt Q9BW60)

hu.MAP: huMAP3_06249.1
Evidence: machine learning method evidence used in automatic assertion (ECO:0008004)